Organism: Leptospira meyeri. Proteins placed by automatic annotation (unreviewed entries).

Member: tRNA (guanine(46)-N(7))-methyltransferase (EC 2.1.1.33). Genes: trmB (CLV96_2806, A0A4R8MVV8)
  guanosine(46) in tRNA + S-adenosyl-L-methionine = N(7)-methylguanosine(46) in tRNA + S-adenosyl-L-homocysteine [RHEA:42708]

Pathway: N(7)-methylguanine-tRNA biosynthesis (trna modification) in Leptospira meyeri.
